Organism: Salinisphaera orenii subsp. orenii MK-B5. Proteins placed by automatic annotation (unreviewed entries).

Sub-pathway: D-alanine from L-alanine
Step 1 of 1: alanine racemase (EC 5.1.1.1). Genes: alr (SAOR_04550, A0A423PTX6)
  L-alanine = D-alanine [RHEA:20249]

Pathway: D-alanine biosynthesis (amino-acid biosynthesis) in Salinisphaera orenii subsp. orenii MK-B5.
